A KEGG organism pathway
Organism: Cupriavidus necator N-1 (Prokaryotes > Bacteria > Betaproteobacteria > Cupriavidus)
The steps and any description are KEGG's general ones. This genome's genes are matched to them by orthology.

Reaction sequence 1 (genes listed for only part of it)
(1) Acetyl-CoA + Oxaloacetate <=> Citrate. Citrate + CoA <=> Acetyl-CoA + H2O + Oxaloacetate (R00351, EC 2.3.3.1). Catalysed by citrate synthase: CNE_BB2p02420, CNE_1c16890, gltA (CNE_1c25100), CNE_BB2p00170, citA (CNE_BB2p00460), CNE_BB1p05490, CNE_2c21900, CNE_BB1p00230.
(2) Citrate <=> cis-Aconitate. Citrate <=> cis-Aconitate + H2O (R01325, EC 4.2.1.3). Catalysed by aconitate hydratase: acnA (CNE_BB2p01580), acn (CNE_1c25210), acnA (CNE_BB1p05470); aconitate hydratase 2 / 2-methylisocitrate dehydratase: acnB (CNE_2c05150).
(3) cis-Aconitate <=> Isocitrate. Isocitrate <=> cis-Aconitate + H2O (R01900, EC 4.2.1.3). Catalysed by aconitate hydratase: acnA, acn; aconitate hydratase 2 / 2-methylisocitrate dehydratase: acnB.
(4) Isocitrate => Glyoxylate. Isocitrate <=> Succinate + Glyoxylate (R00479, EC 4.1.3.1). Catalysed by isocitrate/methylisocitrate lyase: iclA (CNE_1c21150), aceA (CNE_1c21320).
(5) Acetyl-CoA + Glyoxylate => (S)-Malate. (S)-Malate + CoA <=> Acetyl-CoA + H2O + Glyoxylate (R00472, EC 2.3.3.9). Catalysed by malate synthase: aceB (CNE_1c21260). Alternatively: L-Malyl-CoA <=> Acetyl-CoA + Glyoxylate (R00473, EC 4.1.3.24). Catalysed by malyl-CoA/(S)-citramalyl-CoA lyase: mcl (CNE_BB1p10140). Then: L-Malyl-CoA + H2O <=> (S)-Malate + CoA (R10612). No gene is listed for this reaction.
(6) (S)-Malate <=> Oxaloacetate. (S)-Malate + NAD+ <=> Oxaloacetate + NADH + H+ (R00342, EC 1.1.1.37). Catalysed by malate dehydrogenase: mdh (CNE_1c25170).

Reaction sequence 2 (genes listed for only part of it)
(1) D-Ribulose 1,5-bisphosphate => 2-Phosphoglycolate + 3-Phospho-D-glycerate. D-Ribulose 1,5-bisphosphate + Oxygen <=> 3-Phospho-D-glycerate + 2-Phosphoglycolate (R03140, EC 4.1.1.39). Catalysed by ribulose-bisphosphate carboxylase large chain: cbbL (CNE_2c13530); ribulose-bisphosphate carboxylase small chain: cbbS (CNE_2c13520).
(2) 2-Phosphoglycolate => Glycolate. 2-Phosphoglycolate + H2O <=> Glycolate + Orthophosphate (R01334, EC 3.1.3.18). Catalysed by phosphoglycolate phosphatase: gph3 (CNE_1c32550), CNE_1c24610, cbbZ (CNE_2c13450).
(3) Glycolate + Oxygen <=> Glyoxylate + Hydrogen peroxide (R00475, EC 1.1.3.15). Catalysed by glycolate dehydrogenase FAD-linked subunit: glcD3 (CNE_1c30500); glycolate dehydrogenase FAD-binding subunit: glcE (CNE_1c30520); glycolate dehydrogenase iron-sulfur subunit: glcF (CNE_1c30530).
(4) Hydrogen peroxide => Oxygen. 2 Hydrogen peroxide <=> Oxygen + 2 H2O (R00009, EC 1.11.1.6). Catalysed by catalase: katA (CNE_1c30660).
(5) From the product of step 3: Glyoxylate + L-Glutamate => 2-Oxoglutarate + Glycine. Glycine + 2-Oxoglutarate <=> Glyoxylate + L-Glutamate (R00372, EC 2.6.1.44). Catalysed by alanine-glyoxylate transaminase / serine-glyoxylate transaminase / serine-pyruvate transaminase: sgaA (CNE_2c11310).
* Alternative to step 5: Glyoxylate => Glycine. L-Alanine + Glyoxylate <=> Pyruvate + Glycine (R00369, EC 2.6.1.44). Catalysed by alanine-glyoxylate transaminase / serine-glyoxylate transaminase / serine-pyruvate transaminase: sgaA.
(6) Glycine => L-Serine. 5,10-Methylenetetrahydrofolate + Glycine + H2O <=> Tetrahydrofolate + L-Serine (R00945, EC 2.1.2.1). Catalysed by glycine hydroxymethyltransferase: glyA (CNE_1c27380).
(7) L-Serine + Glyoxylate <=> Hydroxypyruvate + Glycine (R00588, EC 2.6.1.45). Catalysed by alanine-glyoxylate transaminase / serine-glyoxylate transaminase / serine-pyruvate transaminase: sgaA.
(8) Hydroxypyruvate => D-Glycerate. D-Glycerate + NAD+ <=> Hydroxypyruvate + NADH + H+ (R01388, EC 1.1.1.29, 1.1.1.81). Catalysed by glycerate dehydrogenase: hprA (CNE_BB1p10160), hprA (CNE_2c05540); glyoxylate/hydroxypyruvate/2-ketogluconate reductase: gyaR2 (CNE_1c24690); glyoxylate/hydroxypyruvate reductase: ghrA (CNE_1c01760), serA1 (CNE_1c17470), serA3 (CNE_2c08040). Alternatively: D-Glycerate + NADP+ <=> Hydroxypyruvate + NADPH + H+ (R01392, EC 1.1.1.79, 1.1.1.81). Catalysed by glyoxylate/hydroxypyruvate/2-ketogluconate reductase: gyaR2; glyoxylate/hydroxypyruvate reductase: ghrA, serA1, serA3.
(9) D-Glycerate => 3-Phospho-D-glycerate. Reaction R01514. No gene is listed for this step.
(10) From the product of step 7: Glycine => Ammonia. Glycine + Tetrahydrofolate + NAD+ <=> 5,10-Methylenetetrahydrofolate + Ammonia + CO2 + NADH + H+ (R01221, EC 1.4.1.27). Catalysed by glycine cleavage system P protein (glycine dehydrogenase): gcvP (CNE_1c35720); dihydrolipoyl dehydrogenase: pdhL (CNE_1c14040), pdhD (CNE_2c10580), odhL (CNE_1c22330); glycine cleavage system T protein (aminomethyltransferase): gcvT2 (CNE_1c35700); glycine cleavage system H protein: gcvH (CNE_1c35710).

Further reactions
* Acetyl-CoA => Acetoacetyl-CoA. 2 Acetyl-CoA <=> CoA + Acetoacetyl-CoA (R00238, EC 2.3.1.9). Catalysed by acetyl-CoA C-acetyltransferase: fadA (CNE_BB2p01480), thlA (CNE_1c01610), phaA1 (CNE_1c14660), fadA2 (CNE_1c15600), bktB (CNE_1c14710), fadA2 (CNE_2c07060), CNE_1c12900, pcaF2 (CNE_2c06090), fadA1 (CNE_2c06150), phaA (CNE_2c13280), fadA2 (CNE_BB1p08600), thlA (CNE_BB1p02570), CNE_BB1p03780, CNE_BB1p05180, CNE_BB1p05190, CNE_BB1p05870, fadA4 (CNE_BB1p09260), thlA (CNE_BB2p01320), phaA (CNE_BB1p11060), CNE_BB1p11190, CNE_BB1p04700.
* Acetoacetyl-CoA => (R)-3-Hydroxybutanoyl-CoA. (R)-3-Hydroxybutanoyl-CoA + NADP+ <=> Acetoacetyl-CoA + NADPH + H+ (R01977, EC 1.1.1.36). Catalysed by acetoacetyl-CoA reductase: phaB1 (CNE_1c14670), fabG6 (CNE_1c20870), phbB (CNE_BB1p07810).
* L-erythro-3-Methylmalyl-CoA => Propanoyl-CoA + Glyoxylate. Propanoyl-CoA + Glyoxylate <=> L-erythro-3-Methylmalyl-CoA (R00934, EC 4.1.3.24). Catalysed by malyl-CoA/(S)-citramalyl-CoA lyase: mcl.
* Propanoyl-CoA => (S)-Methylmalonyl-CoA. ATP + Propanoyl-CoA + HCO3- <=> ADP + Orthophosphate + (S)-Methylmalonyl-CoA (R01859, EC 6.4.1.3). Catalysed by propionyl-CoA carboxylase alpha subunit: pycA (CNE_BB1p08970); acetyl-CoA/propionyl-CoA/long-chain acyl-CoA carboxylase, biotin carboxylase, biotin carboxyl carrier protein: bccA (CNE_2c17010).
* (R)-Methylmalonyl-CoA <=> Succinyl-CoA (R00833, EC 5.4.99.2). Catalysed by methylmalonyl-CoA mutase: bhbA (CNE_1c19190).
* Glyoxylate => 2-Hydroxy-3-oxopropanoate. 2 Glyoxylate <=> 2-Hydroxy-3-oxopropanoate + CO2 (R00013, EC 4.1.1.47). Catalysed by tartronate-semialdehyde synthase: gcl (CNE_1c35470).
* Formate <=> CO2. Formate + NAD+ <=> H+ + CO2 + NADH (R00519, EC 1.17.1.9). Catalysed by formate dehydrogenase: fdh (CNE_2c09190); formate dehydrogenase major subunit: fdsA (CNE_1c06490), fdhA (CNE_1c28860), fdwA (CNE_2c16760); formate dehydrogenase iron-sulfur subunit: fdoH (CNE_2c14350), fdhB (CNE_1c28850), fdsB (CNE_1c06480); formate dehydrogenase subunit delta: fdsD (CNE_1c06510); formate dehydrogenase subunit gamma: fdsG (CNE_1c06470), fdhC (CNE_1c28830), fdoI (CNE_2c14360); formate dehydrogenase beta subunit: fdwB (CNE_2c16770).
* Oxalyl-CoA => Formyl-CoA. Oxalyl-CoA <=> Formyl-CoA + CO2 (R01908, EC 4.1.1.8). Catalysed by oxalyl-CoA decarboxylase: oxc (CNE_2c16870).
* Glycolate <=> Glyoxylate. Glycolate + NADP+ <=> Glyoxylate + NADPH + H+ (R00465, EC 1.1.1.79). Catalysed by glyoxylate/hydroxypyruvate/2-ketogluconate reductase: gyaR2; glyoxylate/hydroxypyruvate reductase: ghrA, serA1, serA3.
* Glycolate => Glyoxylate. Glycolate + Acceptor <=> Glyoxylate + Reduced acceptor (R00476, EC 1.1.99.14). Catalysed by glycolate dehydrogenase FAD-linked subunit: glcD3; glycolate dehydrogenase FAD-binding subunit: glcE; glycolate dehydrogenase iron-sulfur subunit: glcF.
* Glycolate <=> Glyoxylate. Glycolate + NAD+ <=> Glyoxylate + NADH + H+ (R00717, EC 1.1.1.29). Catalysed by glycerate dehydrogenase: hprA.
* L-Glutamate => L-Glutamine. ATP + L-Glutamate + Ammonia <=> ADP + Orthophosphate + L-Glutamine (R00253, EC 6.3.1.2). Catalysed by glutamine synthetase: glnA (CNE_2c05650).
* Hydroxypyruvate <=> 2-Hydroxy-3-oxopropanoate (R01394, EC 5.3.1.22). Catalysed by hydroxypyruvate isomerase: hyi (CNE_1c35480).
* D-Glycerate <=> 2-Hydroxy-3-oxopropanoate. D-Glycerate + NAD+ <=> 2-Hydroxy-3-oxopropanoate + NADH + H+ (R01745, EC 1.1.1.60). Catalysed by 2-hydroxy-3-oxopropionate reductase: glxR2 (CNE_1c35490), glxR (CNE_2c09090), glxR1 (CNE_1c29540).
* D-Glycerate <=> 2-Hydroxy-3-oxopropanoate. D-Glycerate + NADP+ <=> 2-Hydroxy-3-oxopropanoate + NADPH + H+ (R01747, EC 1.1.1.60). Catalysed by 2-hydroxy-3-oxopropionate reductase: glxR2, glxR, glxR1.
* D-Glycerate => 2-Phospho-D-glycerate. D-Glycerate + ATP <=> 2-Phospho-D-glycerate + ADP (R08572, EC 2.7.1.165). Catalysed by glycerate 2-kinase: glxK2 (CNE_2c05560), glxK (CNE_BB1p10190); glycerate 2-kinase: ttuD3 (CNE_1c35500), ttuD2 (CNE_1c20650), ttuD1 (CNE_1c05000).
* Acetate => Acetyl-CoA. ATP + Acetate + CoA <=> AMP + Diphosphate + Acetyl-CoA (R00235, EC 6.2.1.1). Catalysed by acetyl-CoA synthetase: acsA1 (CNE_1c16240), CNE_1c11450, acsA3 (CNE_1c24100), acsA2 (CNE_1c17260), acsA (CNE_2c10630), acsA1 (CNE_BB1p02590), acsA2 (CNE_BB1p04480).
* (R,R)-Tartaric acid <=> Oxaloacetate. (R,R)-Tartaric acid <=> Oxaloacetate + H2O (R00339, EC 4.2.1.32). Catalysed by L(+)-tartrate dehydratase alpha subunit: CNE_BB1p00490; L(+)-tartrate dehydratase beta subunit: fumA (CNE_BB1p00500).
* 4-Hydroxy-2-oxoglutarate <=> Pyruvate + Glyoxylate (R00470, EC 4.1.3.42). Catalysed by 2-dehydro-3-deoxyphosphogluconate aldolase / (4S)-4-hydroxy-2-oxoglutarate aldolase: eda (CNE_2c11840).
* N-Formylderivatives => Formate. N-Formyl-L-glutamate + H2O <=> Formate + L-Glutamate (R00525, EC 3.5.1.68). Catalysed by N-formylglutamate deformylase: hutG3 (CNE_1c29670).
* N-Formylderivatives => Formate. 10-Formyltetrahydrofolate + H2O <=> Formate + Tetrahydrofolate (R00944, EC 3.5.1.10). Catalysed by formyltetrahydrofolate deformylase: purU (CNE_1c23900), purU (CNE_2c19190).
* N-Formylderivatives => Formate. L-Formylkynurenine + H2O <=> Formate + L-Kynurenine (R01959, EC 3.5.1.9). Catalysed by arylformamidase: CNE_1c29550; arylformamidase: kynB (CNE_1c27140).
* meso-Tartaric acid <=> 2-Hydroxy-3-oxosuccinate. meso-Tartaric acid + NAD+ <=> 2-Hydroxy-3-oxosuccinate + NADH + H+ (R02545, EC 1.1.1.93). Catalysed by tartrate dehydrogenase/decarboxylase / D-malate dehydrogenase: leuB1 (CNE_1c04990), leuB2 (CNE_1c20670), dmlA (CNE_1c17150).
* (R,R)-Tartaric acid <=> 2-Hydroxy-3-oxosuccinate. (R,R)-Tartaric acid + NAD+ <=> 2-Hydroxy-3-oxosuccinate + NADH + H+ (R06180, EC 1.1.1.93). Catalysed by tartrate dehydrogenase/decarboxylase / D-malate dehydrogenase: leuB1, leuB2, dmlA.

Compounds on the reference map, across all species
Oxygen; CO2; Ammonia; Pyruvate; Acetyl-CoA; L-Glutamate; 2-Oxoglutarate; Hydrogen peroxide; Acetate; Oxaloacetate; Glycine; Succinate; Glyoxylate; Formate; L-Glutamine; L-Serine; Succinyl-CoA; Propanoyl-CoA; Glycerone phosphate; Butanoyl-CoA; (S)-Malate; Citrate; Glycolate; Hydroxypyruvate; 3-Phospho-D-glycerate; Oxalate; D-Glycerate; Glycolaldehyde; Isocitrate; Oxalyl-CoA; Acetoacetyl-CoA; cis-Aconitate; meso-Tartaric acid; 2-Phospho-D-glycerate; (S)-Methylmalonyl-CoA; Formyl-CoA; Crotonoyl-CoA; Pentanoyl-CoA; (R,R)-Tartaric acid; Dihydroxyfumarate; 2-Phosphoglycolate; 4-Hydroxy-2-oxoglutarate; 2-Hydroxy-3-oxopropanoate; D-Ribulose 1,5-bisphosphate; (R)-Methylmalonyl-CoA; Ethylene glycol; Mesaconate; 3-Ethylmalate; 3-Oxalomalate; 3-Propylmalate; Formyl phosphate; 2-Hydroxy-3-oxoadipate; 2-Hydroxy-3-oxosuccinate; trans-2,3-Epoxysuccinate; (R)-3-Hydroxybutanoyl-CoA; L-threo-3-Methylaspartate; L-Malyl-CoA; L-erythro-3-Methylmalyl-CoA; 2-Methylfumaryl-CoA; N-Formylderivatives; (2S)-Ethylmalonyl-CoA; (2S)-Methylsuccinyl-CoA; (2R)-Ethylmalonyl-CoA; D-Ribulose 1-phosphate

This pathway is Glyoxylate and dicarboxylate metabolism - Cupriavidus necator N-1.
KEGG pathway cnc00630
Class: Metabolism > Carbohydrate metabolism

Modules complete in this genome
* Glyoxylate cycle (M00012)
* Glycine cleavage system (M00621)

Related pathways
* Glycolysis / Gluconeogenesis; Citrate cycle (TCA cycle); Pentose phosphate pathway; Ascorbate and aldarate metabolism; Fatty acid degradation; Purine metabolism; Alanine, aspartate and glutamate metabolism; Glycine, serine and threonine metabolism; Pyruvate metabolism; Carbon fixation in photosynthetic organisms; Vitamin B6 metabolism; Nitrogen metabolism
